A KEGG organism pathway
Organism: Neisseria lactamica (Prokaryotes > Bacteria > Betaproteobacteria > Neisseria)
Genes are placed on KEGG's reference pathway by orthology. The organism may not use every step.

[Interactions and regulation (reference wiring, genes placed by orthology)]
  mtrC binds mtrD.
  lpxA activates KDO2-lipid A.

[Genes]
  NLA_6460: putative sulfatase [K03760; EC 2.7.8.43]
  amiC (NLA_4950): N-acetylmuramoyl-L-alanine amidase [K01448; EC 3.5.1.28]
  NLA_5060: hypothetical protein [K19236]
  NLA_17070: putative periplasmic serine protease [K04771; EC 3.4.21.107]
  NLA_19860: putative thiol:disulphide interchange protein [K03673; EC 1.8.4.15]
  dsbA (NLA_4570): putative thiol:disulphide interchange protein [K03673; EC 1.8.4.15]
  ppiA (NLA_10980): peptidyl-prolyl cis-trans isomerase A [K03767; EC 5.2.1.8]
  mtrC (NLA_5560): membrane fusion protein [K03585]
  mtrD (NLA_5570): probable drug efflux protein [K18138]
  lpxA (NLA_1250): acyl-[acyl-carrier-protein]--UDP-N-acetylglucos amine O-acyltransferase LpxA [K00677; EC 2.3.1.129]

The pathway described above: Cationic antimicrobial peptide (CAMP) resistance - Neisseria lactamica
KEGG pathway nla01503
Class: Human Diseases > Drug resistance: antimicrobial
